MapMan bin: Protein homeostasis > ubiquitin-proteasome system > N-degron pathways > Pro/N-degron pathway > GID ubiquitination complex > deubiquitinase component (GID6/UBP14)
Species: Cenchrus purpureus
Database: MapMan bin assignment (PLAZA 5.0)
Identifier: 19.2.1.3.1.6
Parent bin: Protein homeostasis > ubiquitin-proteasome system > N-degron pathways > Pro/N-degron pathway > GID ubiquitination complex

Genes assigned to this bin (2):
- GWHGAORA041116
- GWHGAORA002954
